Organism: Marchantia polymorpha
Source: MapMan bin assignment (MapMan store resource 538)

Genes assigned to this bin (1):
- mapoly0062s0094

MapMan bin: Protein modification > methylation > isoprenylcysteine O-carboxy-methyltransferase
Identifier: 18.10.4
Parent bin: Protein modification > methylation
